Threonine biosynthesis in Ephemeroptericola cinctiostellae F02

Genome GCF_003339525.1 (Betaproteobacteria); 2 of 3 orthologous groups present.

- SrkA, Homoserine kinase (COG2334; EC 2.7.1.39): DTO96_RS05650 (WP_114562601.1, 320 aa)
- ThrC, Threonine synthase (COG0498; EC 4.2.3.1): DTO96_RS06545 (WP_114562761.1, 480 aa)
Not found in this genome: ThrB (COG0083)
